# Arginine and proline metabolism - Intestinibaculum porci
KEGG pathway ebm00330
Organism: Intestinibaculum porci (Prokaryotes > Bacteria > other Bacillota > Intestinibaculum)
The steps and any description are KEGG's general ones. This genome's genes are matched to them by orthology.
Only part of this genome's gene assignments is listed here.
Class: Metabolism > Amino acid metabolism

[Proline biosynthesis, glutamate => proline (module M00015, complete in this genome)]
(1) L-Glutamate => L-Glutamyl 5-phosphate. ATP + L-Glutamate <=> ADP + L-Glutamyl 5-phosphate (R00239, EC 2.7.2.11). Catalysed by glutamate 5-kinase: proB (SG0102_12270).
(2) L-Glutamyl 5-phosphate => L-Glutamate 5-semialdehyde. L-Glutamate 5-semialdehyde + Orthophosphate + NADP+ <=> L-Glutamyl 5-phosphate + NADPH + H+ (R03313, EC 1.2.1.41). Catalysed by glutamate-5-semialdehyde dehydrogenase: proA (SG0102_26180).
(3) L-Glutamate 5-semialdehyde <=> (S)-1-Pyrroline-5-carboxylate. L-Glutamate 5-semialdehyde <=> (S)-1-Pyrroline-5-carboxylate + H2O (R03314). Non-enzymatic.
(4) (S)-1-Pyrroline-5-carboxylate <=> L-Proline. L-Proline + NADP+ <=> (S)-1-Pyrroline-5-carboxylate + NADPH + H+ (R01251, EC 1.5.1.2). Catalysed by pyrroline-5-carboxylate reductase: proC1 (SG0102_24440).

[Further reactions]
* N4-Acetylaminobutanal => 4-Acetamidobutanoate. N4-Acetylaminobutanal + NAD+ + H2O <=> 4-Acetamidobutanoate + NADH + H+ (R05050, EC 1.2.1.3). Catalysed by aldehyde dehydrogenase (NAD+): SG0102_19720, aldH (SG0102_29590).
* (S)-1-Pyrroline-5-carboxylate <=> L-Proline. L-Proline + NAD+ <=> (S)-1-Pyrroline-5-carboxylate + NADH + H+ (R01248, EC 1.5.1.2). Catalysed by pyrroline-5-carboxylate reductase: proC1.
* 4-Aminobutyraldehyde => 4-Aminobutanoate. 4-Aminobutyraldehyde + NADP+ + H2O <=> 4-Aminobutanoate + NADPH + H+ (R01986, EC 1.2.1.3). Catalysed by aldehyde dehydrogenase (NAD+): SG0102_19720, aldH.
* 4-Aminobutyraldehyde => 4-Aminobutanoate. 4-Aminobutyraldehyde + NAD+ + H2O <=> 4-Aminobutanoate + NADH + H+ (R02549, EC 1.2.1.3). Catalysed by aldehyde dehydrogenase (NAD+): SG0102_19720, aldH.
* L-1-Pyrroline-3-hydroxy-5-carboxylate => Hydroxyproline. Hydroxyproline + NAD+ <=> L-1-Pyrroline-3-hydroxy-5-carboxylate + NADH + H+ (R03291, EC 1.5.1.2). Catalysed by pyrroline-5-carboxylate reductase: proC1.
* L-1-Pyrroline-3-hydroxy-5-carboxylate => Hydroxyproline. Hydroxyproline + NADP+ <=> L-1-Pyrroline-3-hydroxy-5-carboxylate + NADPH + H+ (R03293, EC 1.5.1.2). Catalysed by pyrroline-5-carboxylate reductase: proC1.

[Modules complete in this genome]
* Proline biosynthesis, glutamate => proline (M00015)
